Pathway: Novobiocin biosynthesis - Sphaerochaeta associata
KEGG pathway sass00401
Organism: Sphaerochaeta associata (Prokaryotes > Bacteria > Spirochaetota > Sphaerochaeta)
Projected from a reference pathway through KEGG orthologs, so not all of it need apply to this organism.
Class: Metabolism > Biosynthesis of other secondary metabolites

[Reactions]
* L-Tyrosine <=> 3-(4-Hydroxyphenyl)pyruvate. L-Tyrosine + 2-Oxoglutarate <=> 3-(4-Hydroxyphenyl)pyruvate + L-Glutamate (R00734, EC 2.6.1.1, 2.6.1.9). Catalysed by aspartate aminotransferase: MUG09_10840; histidinol-phosphate aminotransferase: hisC (MUG09_03945).
